Pathway: Pyruvate metabolism - Malaciobacter pacificus
KEGG pathway apai00620
Organism: Malaciobacter pacificus (Prokaryotes > Bacteria > Campylobacterota > Malaciobacter)
Derived from the reference map by orthology, which does not show that the pathway is active here.
Class: Metabolism > Carbohydrate metabolism

Pyruvate oxidation, pyruvate => acetyl-CoA (module M00307, complete in this genome):
Step 1: Pyruvate + Thiamin diphosphate => 2-(alpha-Hydroxyethyl)thiamine diphosphate. Pyruvate + Thiamin diphosphate <=> 2-(alpha-Hydroxyethyl)thiamine diphosphate + CO2 (R00014, EC 1.2.4.1). Catalysed by pyruvate dehydrogenase E1 component: aceE (APAC_2296).
Step 2: 2-(alpha-Hydroxyethyl)thiamine diphosphate + Enzyme N6-(lipoyl)lysine <=> [Dihydrolipoyllysine-residue acetyltransferase] S-acetyldihydrolipoyllysine + Thiamin diphosphate (R03270, EC 1.2.4.1). Catalysed by pyruvate dehydrogenase E1 component: aceE.
Step 3: [Dihydrolipoyllysine-residue acetyltransferase] S-acetyldihydrolipoyllysine <=> Acetyl-CoA + Enzyme N6-(dihydrolipoyl)lysine. Acetyl-CoA + Enzyme N6-(dihydrolipoyl)lysine <=> CoA + [Dihydrolipoyllysine-residue acetyltransferase] S-acetyldihydrolipoyllysine (R02569, EC 2.3.1.12). Catalysed by pyruvate dehydrogenase E2 component (dihydrolipoyllysine-residue acetyltransferase): aceF (APAC_2295).
  Alternative to steps 1-3: Pyruvate => Acetyl-CoA. Pyruvate + CoA + NAD+ <=> Acetyl-CoA + CO2 + NADH + H+ (R00209, EC 1.2.1.104). Catalysed by pyruvate dehydrogenase E1 component: aceE; dihydrolipoyl dehydrogenase: lpdA (APAC_2294); pyruvate dehydrogenase E2 component (dihydrolipoyllysine-residue acetyltransferase): aceF. Alternatively: 2 Reduced ferredoxin + Acetyl-CoA + CO2 + 2 H+ <=> 2 Oxidized ferredoxin + Pyruvate + CoA (R01196, EC 1.2.7.1, 1.2.7.11). Catalysed by pyruvate ferredoxin oxidoreductase alpha subunit: porA (APAC_0173); pyruvate ferredoxin oxidoreductase beta subunit: porB (APAC_0172); pyruvate ferredoxin oxidoreductase delta subunit: porD (APAC_0174); pyruvate ferredoxin oxidoreductase gamma subunit: porG (APAC_0175); 2-oxoglutarate/2-oxoacid ferredoxin oxidoreductase subunit alpha: oorA (APAC_1694); 2-oxoglutarate/2-oxoacid ferredoxin oxidoreductase subunit beta: oorB (APAC_1695). Alternatively: Pyruvate + CoA + Oxidized flavodoxin <=> Acetyl-CoA + CO2 + Reduced flavodoxin (R10866, EC 1.2.8.1). Catalysed by pyruvate synthase (flavodoxin) subunit A: porA; pyruvate synthase (flavodoxin) subunit B: porB; pyruvate synthase (flavodoxin) subunit C: porG; pyruvate synthase (flavodoxin) subunit D: porD.
Step 4: Enzyme N6-(dihydrolipoyl)lysine <=> Enzyme N6-(lipoyl)lysine. Enzyme N6-(dihydrolipoyl)lysine + NAD+ <=> Enzyme N6-(lipoyl)lysine + NADH + H+ (R07618, EC 1.8.1.4). Catalysed by dihydrolipoyl dehydrogenase: lpdA.

Phosphate acetyltransferase-acetate kinase pathway, acetyl-CoA => acetate (module M00579, complete in this genome):
Step 1: Acetyl-CoA <=> Acetyl phosphate. Acetyl-CoA + Orthophosphate <=> CoA + Acetyl phosphate (R00230, EC 2.3.1.8). Catalysed by phosphate acetyltransferase: pta (APAC_0524).
Step 2: Acetyl phosphate <=> Acetate. ATP + Acetate <=> ADP + Acetyl phosphate (R00315, EC 2.7.2.1). Catalysed by acetate kinase: ackA (APAC_0523).

Further reactions:
  Oxaloacetate <=> (S)-Malate. (S)-Malate + NAD+ <=> Oxaloacetate + NADH + H+ (R00342, EC 1.1.1.37). Catalysed by malate dehydrogenase: mdh (APAC_1632).
  Phosphoenolpyruvate => Pyruvate. ATP + Pyruvate <=> ADP + Phosphoenolpyruvate (R00200, EC 2.7.1.40). Catalysed by pyruvate kinase: pykF (APAC_2259).
  Acetate <=> Acetyl adenylate. ATP + Acetate <=> Diphosphate + Acetyl adenylate (R00316, EC 6.2.1.1). Catalysed by acetyl-CoA synthetase: APAC_2031.
  Acetyl adenylate <=> Acetyl-CoA. Acetyl adenylate + CoA <=> AMP + Acetyl-CoA (R00236, EC 6.2.1.1). Catalysed by acetyl-CoA synthetase: APAC_2031.
  Pyruvate => Oxaloacetate. ATP + Pyruvate + HCO3- <=> ADP + Orthophosphate + Oxaloacetate (R00344, EC 6.4.1.1). Catalysed by pyruvate carboxylase subunit A: pycA (APAC_0396); pyruvate carboxylase subunit B: oadA (APAC_1407).
  Acetyl-CoA => Malonyl-CoA. ATP + Acetyl-CoA + HCO3- <=> ADP + Orthophosphate + Malonyl-CoA (R00742, EC 6.4.1.2). Catalysed by acetyl-CoA carboxylase, biotin carboxylase subunit: accC (APAC_0063); acetyl-CoA carboxylase carboxyl transferase subunit alpha: accA (APAC_0317); acetyl-CoA carboxylase carboxyl transferase subunit beta: accD (APAC_0486); acetyl-CoA carboxylase biotin carboxyl carrier protein: accB (APAC_0062).
  Acetyl-CoA => alpha-Isopropylmalate. alpha-Isopropylmalate + CoA <=> Acetyl-CoA + 3-Methyl-2-oxobutanoic acid + H2O (R01213, EC 2.3.3.13). Catalysed by 2-isopropylmalate synthase: leuA (APAC_0500).
  (R)-Lactate => Pyruvate. (R)-Lactate + Acceptor <=> Pyruvate + Reduced acceptor (R00297, EC 1.1.99.6). Catalysed by D-lactate dehydrogenase: APAC_0051.
  Oxaloacetate <=> Phosphoenolpyruvate. ATP + Oxaloacetate <=> ADP + Phosphoenolpyruvate + CO2 (R00341, EC 4.1.1.49). Catalysed by phosphoenolpyruvate carboxykinase (ATP): pckA (APAC_1405).
  Phosphoenolpyruvate => Pyruvate. Nucleoside triphosphate + Pyruvate <=> NDP + Phosphoenolpyruvate (R02320, EC 2.7.1.40). Catalysed by pyruvate kinase: pykF.
  Oxaloacetate => Pyruvate. Oxaloacetate + 2 Sodium cation <=> Pyruvate + CO2 + 2 Sodium cation (R12212, EC 7.2.4.2). Catalysed by oxaloacetate decarboxylase (Na+ extruding) subunit gamma: oadG (APAC_1408); carboxybiotin decarboxylase: oadB (APAC_1406).
  (S)-Malate <=> Fumarate. (S)-Malate <=> Fumarate + H2O (R01082, EC 4.2.1.2). Catalysed by fumarate hydratase, class I: fumA (APAC_2034).
  Fumarate => Succinate. Quinone + Succinate <=> Hydroquinone + Fumarate (R02164, EC 1.3.5.1). Catalysed by succinate dehydrogenase flavoprotein subunit: frdA (APAC_2193); succinate dehydrogenase iron-sulfur subunit: frdB (APAC_2194); succinate dehydrogenase subunit C: frdC (APAC_2192).
  (S)-Malate <=> Oxaloacetate. (S)-Malate + FAD <=> Oxaloacetate + FADH2 (R01257, EC 1.1.5.4). Catalysed by malate dehydrogenase (quinone): mqo (APAC_0546).
  Ethanol <=> Acetaldehyde. Ethanol + NADP+ <=> Acetaldehyde + NADPH + H+ (R00746, EC 1.1.1.2). Catalysed by alcohol dehydrogenase (NADP+): APAC_1319.
  Acetaldehyde <=> Acetate. Acetaldehyde + NADP+ + H2O <=> Acetate + NADPH + H+ (R00711, EC 1.2.1.-). Catalysed by aldehyde dehydrogenase: aldB (APAC_0400).
  (R)-S-Lactoylglutathione => (R)-Lactate. (R)-S-Lactoylglutathione + H2O <=> Glutathione + (R)-Lactate (R01736, EC 3.1.2.6). Catalysed by hydroxyacylglutathione hydrolase: APAC_1560.
  Ethanol <=> Acetaldehyde. Ethanol + 2 Ferricytochrome c <=> 2 Ferrocytochrome c + Acetaldehyde + 2 H+ (R05198, EC 1.1.2.8). Catalysed by alcohol dehydrogenase (cytochrome c): APAC_0386, APAC_0390.

Compounds on the reference map, across all species:
Pyruvate; Acetyl-CoA; Acetate; Oxaloacetate; Succinate; Formate; Thiamin diphosphate; Phosphoenolpyruvate; Malonyl-CoA; Acetaldehyde; Fumarate; (S)-Malate; (S)-Lactate; Acetyl phosphate; (R)-Lactate; Acetoacetyl-CoA; (S)-Lactaldehyde; Ethanol; Methylglyoxal; (R)-Lactaldehyde; (R)-2-Hydroxybutane-1,2,4-tricarboxylate; (R)-2-Ethylmalate; alpha-Isopropylmalate; Acetylenedicarboxylate; (R)-S-Lactoylglutathione; 2-Hydroxyethylenedicarboxylate; 2-(alpha-Hydroxyethyl)thiamine diphosphate; Acetyl adenylate; 2-Propylmalate; Enzyme N6-(lipoyl)lysine; Enzyme N6-(dihydrolipoyl)lysine; [Dihydrolipoyllysine-residue acetyltransferase] S-acetyldihydrolipoyllysine

Modules complete in this genome:
  Phosphate acetyltransferase-acetate kinase pathway, acetyl-CoA => acetate (M00579)
  Pyruvate oxidation, pyruvate => acetyl-CoA (M00307)

Related pathways:
  Glycolysis / Gluconeogenesis; Citrate cycle (TCA cycle); Fatty acid biosynthesis; Alanine, aspartate and glutamate metabolism; Glycine, serine and threonine metabolism; Valine, leucine and isoleucine biosynthesis; Lysine biosynthesis; Glyoxylate and dicarboxylate metabolism; Propanoate metabolism; Butanoate metabolism; Nicotinate and nicotinamide metabolism
